# Acarbose and validamycin biosynthesis - Burkholderia multivorans ATCC 17616 (Tohoku)
KEGG pathway bmj00525
Organism: Burkholderia multivorans ATCC 17616 (Tohoku) (Prokaryotes > Bacteria > Betaproteobacteria > Burkholderia)
The steps and any description are KEGG's general ones. This genome's genes are matched to them by orthology.
Class: Metabolism > Biosynthesis of other secondary metabolites

[Reactions]
* D-Glucose 1-phosphate => dTDP-glucose. dTTP + D-Glucose 1-phosphate <=> Diphosphate + dTDP-glucose (R02328, EC 2.7.7.24). Catalysed by glucose-1-phosphate thymidylyltransferase: rfbA (BMULJ_00640).
* dTDP-glucose => dTDP-4-oxo-6-deoxy-D-glucose. dTDP-glucose <=> dTDP-4-oxo-6-deoxy-D-glucose + H2O (R06513, EC 4.2.1.46). Catalysed by dTDP-glucose 4,6-dehydratase: rfbB (BMULJ_00641).

[Compounds on the reference map, across all species]
D-Glucose 1-phosphate; dTDP-glucose; dTDP-4-amino-4,6-dideoxy-D-glucose; Acarbose; dTDP-4-oxo-6-deoxy-D-glucose; Validamycin A; 2-epi-5-epi-Valiolone; 2-epi-5-epi-Valiolone 7-phosphate; 5-epi-Valiolone 7-phosphate; 5-epi-Valiolone; 2-Keto-5-epi-valiolone; Valienone; Valienone 7-phosphate; Salbostatin; Cetoniacytone A; Validoxylamine A; alpha-D-Sedoheptulopyranose 7-phosphate; Acarbose 7IV-phosphate; 5-epi-Valiolol 7-phosphate; 1-epi-Valienol 7-phosphate; 1,7-Diphospho-1-epi-valienol; NDP-1-epi-valienol 7-phosphate; dTDP-acarviose-7-phosphate; 1-epi-Valienol 1-phosphate; NDP-1-epi-valienol; Salbostatin 6'-phosphate; Validamine 7-phosphate; Validone 7-phosphate; Validoxylamine A 7'-phosphate; 2-Amino-5-epi-valiolone; 2-Aminovalienone; Cetoniacytone B; Validamycin B; Valienol 1-phosphate; GDP-valienol; Valienol 7-phosphate

[Related pathways]
* Pentose phosphate pathway; Amino sugar and nucleotide sugar metabolism
